One carbon pool by folate - Taurulus bubalis (long-spined sea-scorpion)
KEGG pathway tbu00670
Organism: Taurulus bubalis (long-spined sea-scorpion)
The steps and any description are KEGG's general ones. This genome's genes are matched to them by orthology.
Only part of this genome's gene assignments is listed here.
Class: Metabolism > Metabolism of cofactors and vitamins

[Betaine metabolism, animals, betaine => glycine (module M00974, complete in this genome)]
(1) Betaine => N,N-Dimethylglycine. Betaine + L-Homocysteine <=> N,N-Dimethylglycine + L-Methionine (R02821, EC 2.1.1.5). Catalysed by betaine-homocysteine S-methyltransferase: LOC306739712 (306739712), LOC306740046 (306740046), LOC306740181 (306740181), LOC306740322 (306740322), LOC306740641 (306740641), bhmt (306751197).
(2) N,N-Dimethylglycine => Sarcosine. Reaction R01565.
(3) Sarcosine => Glycine. Sarcosine + Tetrahydrofolate + Electron-transferring flavoprotein <=> Glycine + 5,10-Methylenetetrahydrofolate + Reduced electron-transferring flavoprotein (R00611, EC 1.5.8.3). Catalysed by sarcosine dehydrogenase: sardh (306751914).

[Methionine degradation (module M00035, partly present)]
(1) L-Methionine => S-Adenosyl-L-methionine. Orthophosphate + Diphosphate + S-Adenosyl-L-methionine <=> ATP + L-Methionine + H2O (R00177, EC 2.5.1.6). Catalysed by S-adenosylmethionine synthetase: mat2ab (306739827), mat1a (306747275), mat2al (306751453), mat2aa (306751713), LOC306754034 (306754034).
(2) S-Adenosyl-L-methionine => S-Adenosyl-L-homocysteine. S-Adenosyl-L-methionine + DNA cytosine <=> S-Adenosyl-L-homocysteine + 5-Methylcytosine in DNA (R04858, EC 2.1.1.37). Catalysed by DNA (cytosine-5)-methyltransferase 3: LOC306733371 (306733371), dnmt3ab (306741640).
(3) S-Adenosyl-L-homocysteine => L-Homocysteine. Reaction R00192.
(4) L-Serine + L-Homocysteine => L-Cystathionine. L-Serine + L-Homocysteine <=> L-Cystathionine + H2O (R01290, EC 4.2.1.22). Catalysed by cystathionine beta-synthase: cbsa (306752806).

[Further reactions]
Choline => Betaine aldehyde. Choline + Acceptor <=> Betaine aldehyde + Reduced acceptor (R01025, EC 1.1.99.1). Catalysed by choline dehydrogenase: chdh (306743094).
Tetrahydrofolate <=> 5,10-Methylenetetrahydrofolate. [Protein]-S8-aminomethyldihydrolipoyllysine + Tetrahydrofolate <=> Dihydrolipoylprotein + 5,10-Methylenetetrahydrofolate + Ammonia (R04125, EC 2.1.2.10). Catalysed by glycine cleavage system T protein (aminomethyltransferase): amt (306744177).
5,10-Methylenetetrahydrofolate => 5-Methyltetrahydrofolate. 5-Methyltetrahydrofolate + NADP+ <=> 5,10-Methylenetetrahydrofolate + NADPH + H+ (R01224, EC 1.5.1.53). Catalysed by methylenetetrahydrofolate reductase (NADPH): mthfr (306743699).
5,10-Methenyltetrahydrofolate => Folinic acid. Folinic acid <=> 5,10-Methenyltetrahydrofolate + H2O (R02300, EC 2.1.2.10). Catalysed by glycine cleavage system T protein (aminomethyltransferase): amt.
5,10-Methenyltetrahydrofolate => Tetrahydrofolate. 5'-Phosphoribosylglycinamide + 5,10-Methenyltetrahydrofolate + H2O <=> 5'-Phosphoribosyl-N-formylglycinamide + Tetrahydrofolate (R04326, EC 2.1.2.2). Catalysed by phosphoribosylamine--glycine ligase / phosphoribosylglycinamide formyltransferase / phosphoribosylformylglycinamidine cyclo-ligase: gart (306752764).
10-Formyltetrahydrofolate => Tetrahydrofolate. 10-Formyltetrahydrofolate + NADP+ + H2O <=> Tetrahydrofolate + CO2 + NADPH + H+ (R00941, EC 1.5.1.6). Catalysed by formyltetrahydrofolate dehydrogenase: aldh1l1 (306736883), aldh1l2 (306752481).
10-Formyltetrahydrofolate <=> Tetrahydrofolate. 10-Formyltetrahydrofolate + 5'-Phosphoribosylglycinamide <=> Tetrahydrofolate + 5'-Phosphoribosyl-N-formylglycinamide (R04325, EC 2.1.2.2). Catalysed by phosphoribosylamine--glycine ligase / phosphoribosylglycinamide formyltransferase / phosphoribosylformylglycinamidine cyclo-ligase: gart.

[Other genes on the map]
dld (306741303): dihydrolipoyl dehydrogenase [K00382; EC 1.8.1.4]

[Modules complete in this genome]
Betaine metabolism, animals, betaine => glycine (M00974)
